Organism: Brassica oleracea
Source: MapMan bin assignment (PLAZA 5.0)

Glycosylase (1):
BolC6t36581H

Apurinic/apyrimidinic (AP) endonuclease activities (4):
BolC3t15148H, BolC8t49971H, BolC1t00284H, BolC4t28403H

Bifunctional glycosylase-lyase and endonuclease (2):
BolC3t14451H, BolC8t52682H

Oxoguanine glycosylase (1):
BolC5t30768H

Glycosylase (1):
BolC5t34244H

Bifunctional glycosylase/lyase (2):
BolC4t22808H, BolC9t59965H

Ligase (2):
BolC5t29379H, BolC8t52546H

Phosphatase (2):
BolC5t33915H BolC3t17001H

Protein (1):
BolC2t09743H

Flap structure-specific endonuclease (2):
BolC2t11970H, BolC7t44696H

Uracil glycosylase (2):
BolC1t04522H, BolC5t33426H

MapMan bin: DNA damage response > base excision repair (BER)
Identifier: 14.5
Parent bin: DNA damage response
Child terms with annotated genes: DNA damage response > base excision repair (BER) > formamidopyrimidine-DNA glycosylase (FPG1) (1); DNA damage response > base excision repair (BER) > apurinic/apyrimidinic (AP) endonuclease activities (4); DNA damage response > base excision repair (BER) > bifunctional glycosylase-lyase and endonuclease (NTH) (2); DNA damage response > base excision repair (BER) > oxoguanine DNA glycosylase (OGG1) (1); DNA damage response > base excision repair (BER) > methyladenine-DNA glycosylase (MAG) (1); DNA damage response > base excision repair (BER) > bifunctional DNA glycosylase/lyase (ROS1) (2); DNA damage response > base excision repair (BER) > DNA ligase (LIG1) (2); DNA damage response > base excision repair (BER) > DNA phosphatase (ZDP) (2); DNA damage response > base excision repair (BER) > DNA repair protein (XRCC1) (1); DNA damage response > base excision repair (BER) > flap structure-specific endonuclease (FEN1) (2); DNA damage response > base excision repair (BER) > uracil repair DNA glycosylase (UNG) (2)
